Clusters of the STRING functional association network
Organism: Alistipes shahii WAL 8301
Each line gives the genes, then the name.

AL1_19210, xerC, AL1_19230, AL1_19240, AL1_19250, AL1_19260 -> Mixed, incl. Chromosome partition, and Ribosomal small subunit binding
AL1_13840, AL1_13850, AL1_13880, AL1_13900, AL1_13910, AL1_13920 -> Mixed, incl. F5/8 type C domain, and Glycoside hydrolase, family 28
AL1_00180, AL1_01900, AL1_03570, AL1_16680, AL1_22240, AL1_22250, AL1_22260, AL1_28270, AL1_31000, AL1_31970 -> Mixed, incl. Sulfatase, N-terminal, and 4Fe4S-binding SPASM domain
AL1_00180, AL1_01900, AL1_16680, AL1_28270, AL1_31970 -> Sulfatase, conserved site, and 4Fe4S-binding SPASM domain
AL1_02300, AL1_04340, AL1_04350, AL1_04360, AL1_04370, AL1_04380, AL1_04390, AL1_04400, AL1_07410, AL1_07420, AL1_09270, AL1_12960, AL1_12970, AL1_14070, AL1_25730, AL1_25740, AL1_25750, AL1_25890 -> Mixed, incl. Leucine-rich repeat domain superfamily, and GNAT domain
AL1_02300, AL1_04340, AL1_04350, AL1_04360, AL1_04370, AL1_04380, AL1_04390, AL1_04400, AL1_07410, AL1_07420, AL1_09270, AL1_14070, AL1_25890 -> Mixed, incl. Leucine-rich repeat domain superfamily, and Peptidoglycan catabolic process
AL1_04340, AL1_04350, AL1_04360, AL1_04370, AL1_04380, AL1_04390, AL1_04400 -> Mixed, incl. Peptidoglycan catabolic process, and Acetyltransferase (GNAT) domain
AL1_02300, AL1_07410, AL1_09270, AL1_14070, AL1_25890 -> BspA type Leucine rich repeat region, and Amino sugar biosynthetic process
AL1_12960, AL1_12970, AL1_25730, AL1_25740, AL1_25750 -> Mixed, incl. CMP kinase activity, and Multidrug and toxic compound extrusion MepA-like
AL1_00350, AL1_00360, AL1_01120, AL1_01130, AL1_01150, AL1_04640, AL1_04670, AL1_04680, AL1_04690, AL1_04900, AL1_04910, AL1_04920, AL1_05400, AL1_05420, AL1_05430, AL1_05440, AL1_05450, AL1_06460, AL1_06470, AL1_06480, AL1_06600, AL1_06620, AL1_11820, AL1_11830, AL1_11840, AL1_11850, AL1_11880, AL1_11890, AL1_11900, AL1_20940, AL1_20950, AL1_20960, AL1_20990, AL1_21000, AL1_21280, AL1_21290, AL1_24750, AL1_24760, AL1_24770, AL1_24860, AL1_24870, AL1_24880 -> Mixed, incl. beta-Lactam resistance, and Iron-sulfur cluster assembly
AL1_00350, AL1_00360, AL1_01120, AL1_01130, AL1_01150, AL1_04640, AL1_04670, AL1_04680, AL1_04690, AL1_04900, AL1_04910, AL1_04920, AL1_05400, AL1_05420, AL1_05430, AL1_05440, AL1_05450, AL1_06460, AL1_06470, AL1_06480, AL1_06600, AL1_06620, AL1_11820, AL1_11830, AL1_11840, AL1_11850, AL1_11880, AL1_11890, AL1_11900, AL1_21280, AL1_21290, AL1_24750, AL1_24760, AL1_24770, AL1_24860, AL1_24870, AL1_24880 -> Mixed, incl. beta-Lactam resistance, and MMPL family
AL1_01120, AL1_01130, AL1_01150, AL1_04670, AL1_04680, AL1_04690, AL1_04900, AL1_04910, AL1_04920, AL1_05400, AL1_05420, AL1_05430, AL1_05440, AL1_05450, AL1_06460, AL1_06470, AL1_06480, AL1_06600, AL1_06620, AL1_11820, AL1_11830, AL1_11840, AL1_11850, AL1_11880, AL1_11890, AL1_11900, AL1_24860, AL1_24870, AL1_24880 -> Mixed, incl. beta-Lactam resistance, and MMPL family
AL1_01120, AL1_01130, AL1_01150, AL1_04670, AL1_04680, AL1_04690, AL1_04900, AL1_04910, AL1_04920, AL1_05400, AL1_05420, AL1_05430, AL1_05440, AL1_05450, AL1_06460, AL1_06470, AL1_06480, AL1_06600, AL1_06620, AL1_24860, AL1_24870, AL1_24880 -> beta-Lactam resistance, and MMPL family
AL1_01120, AL1_01130, AL1_01150, AL1_04670, AL1_04680, AL1_04690, AL1_04900, AL1_04910, AL1_04920, AL1_06460, AL1_06470, AL1_06480, AL1_06600, AL1_06620, AL1_24860, AL1_24870, AL1_24880 -> beta-Lactam resistance, and MMPL family
AL1_04670, AL1_04680, AL1_04690, AL1_04900, AL1_04910, AL1_04920, AL1_06460, AL1_06470, AL1_06480, AL1_06600, AL1_06620 -> beta-Lactam resistance
AL1_06460, AL1_06470, AL1_06480, AL1_06600, AL1_06620 -> Palmitate, and Biotin-lipoyl like
AL1_05400, AL1_05420, AL1_05430, AL1_05440, AL1_05450 -> ABC-2 type transporter, and Calcineurin-like phosphoesterase superfamily domain
AL1_11820, AL1_11830, AL1_11840, AL1_11850, AL1_11880, AL1_11890, AL1_11900 -> Mixed, incl. SUF system FeS cluster assembly, SufBD, and Aminotransferase class-V
AL1_00350, AL1_00360, AL1_04640, AL1_21280, AL1_21290 -> Endonuclease/Exonuclease/phosphatase family, and PKD/Chitinase domain
AL1_20940, AL1_20950, AL1_20960, AL1_20990, AL1_21000 -> Molecular carrier activity, and Short-chain dehydrogenase/reductase SDR
AL1_07040, AL1_07050, AL1_11060, AL1_11070, AL1_11080, AL1_11090, AL1_11100, AL1_11110, AL1_11120, AL1_11130, AL1_14950, AL1_14960, AL1_14970, AL1_16030, AL1_16050, AL1_16630, AL1_23210, AL1_28330, AL1_28340, AL1_28630, AL1_30220, AL1_30460, AL1_30470, pepT, AL1_30500, AL1_30570, rlmH, AL1_30590, AL1_30600, AL1_30610, AL1_30630, AL1_30640, AL1_32180 -> Mixed, incl. Aminopeptidase, and Lipoteichoic acid synthase-like
AL1_07040, AL1_07050, AL1_14950, AL1_14960, AL1_14970, AL1_16030, AL1_16050, AL1_16630, AL1_23210, AL1_28630, AL1_30220, AL1_30570, rlmH, AL1_30590, AL1_30600, AL1_30610, AL1_30630, AL1_30640, AL1_32180 -> Mixed, incl. Aminopeptidase, and Lipoteichoic acid synthase-like
AL1_07040, AL1_07050, AL1_14950, AL1_14960, AL1_14970, AL1_16030, AL1_16050, AL1_16630, AL1_23210, AL1_28630, AL1_30220, AL1_32180 -> Mixed, incl. Aminopeptidase, and Protein repair
AL1_16030, AL1_16050, AL1_16630, AL1_23210, AL1_30220 -> Peptidase S46, and Peptidase S9, prolyl oligopeptidase, catalytic domain
rlmH, AL1_30590, AL1_30600, AL1_30610, AL1_30630, AL1_30640 -> Mixed, incl. Lipoteichoic acid synthase-like, and Helix_turn_helix, Lux Regulon
AL1_11060, AL1_11070, AL1_11080, AL1_11090, AL1_11100, AL1_11110, AL1_11120, AL1_11130, AL1_28330, AL1_28340, AL1_30460, AL1_30470, pepT, AL1_30500 -> Mixed, incl. Aminopeptidase, and Peptidase U32
AL1_11060, AL1_11070, AL1_11080, AL1_11090, AL1_11100, AL1_11110, AL1_11120, AL1_11130 -> Mixed, incl. Aminopeptidase, and Peptidase U32
AL1_10540, AL1_14330, AL1_14340, AL1_14350, kbl, AL1_18150, AL1_18160, AL1_18170, AL1_18180, AL1_24320, AL1_24330 -> Mixed, incl. KR domain, and Aminotransferase, class I/classII
AL1_10540, kbl, AL1_18150, AL1_18160, AL1_18170, AL1_18180 -> Mixed, incl. Aminotransferase, class I/classII, and Short-chain dehydrogenase/reductase, conserved site
AL1_02610, AL1_02620, gyrB, ftsZ, ftsZ-2 -> DNA topoisomerase, type IIA-like domain superfamily, and Cell division site
AL1_03440, AL1_08740, AL1_08770, AL1_08780, AL1_08800, AL1_08820, AL1_08830, AL1_08880, AL1_08890, AL1_08970, AL1_11210, AL1_12060, AL1_12070, AL1_12080, AL1_12140, AL1_12150, AL1_12620, AL1_19680, AL1_20290, AL1_20530, AL1_20540, AL1_20550, AL1_20560, AL1_20570, AL1_20600, AL1_20610, AL1_20650, AL1_20660, AL1_20670, AL1_20690, AL1_20700, AL1_20710, AL1_20720, AL1_29220, AL1_29230, AL1_29250, AL1_29260, AL1_29270 -> Mixed, incl. Organelle organization, and Protein transmembrane transport
AL1_03440, AL1_08740, AL1_08770, AL1_08780, AL1_08800, AL1_08820, AL1_08830, AL1_08880, AL1_08890, AL1_08970, AL1_11210, AL1_12060, AL1_12070, AL1_12080, AL1_12140, AL1_12150, AL1_12620, AL1_19680, AL1_20600, AL1_20610, AL1_29220, AL1_29230, AL1_29250, AL1_29260, AL1_29270 -> Mixed, incl. Protein of unknown function DUF4133, and Protein of unknown function DUF4134
AL1_03440, AL1_08800, AL1_08820, AL1_08830, AL1_08880, AL1_08890, AL1_08970, AL1_11210, AL1_12140, AL1_12150, AL1_12620, AL1_20600, AL1_20610, AL1_29220, AL1_29230, AL1_29250, AL1_29260, AL1_29270 -> Mixed, incl. Protein of unknown function DUF4133, and Protein of unknown function DUF4134
AL1_03440, AL1_08880, AL1_08890, AL1_08970, AL1_11210, AL1_12140, AL1_12150, AL1_12620, AL1_29220, AL1_29230, AL1_29250, AL1_29260, AL1_29270 -> Mixed, incl. Protein of unknown function DUF4133, and Protein of unknown function DUF4134
AL1_29220, AL1_29230, AL1_29250, AL1_29260, AL1_29270 -> Mixed, incl. Conjugative transposon, TraM, and Protein of unknown function DUF4141
AL1_03440, AL1_08880, AL1_08890, AL1_08970, AL1_12620 -> Mixed, incl. TraD/TraG, TraM recognition site, and Protein of unknown function DUF4133
AL1_08800, AL1_08820, AL1_08830, AL1_20600, AL1_20610 -> Mixed, incl. Homologues of TraJ from Bacteroides conjugative transposon, and Conjugative transposon, TraK
AL1_20530, AL1_20540, AL1_20550, AL1_20560, AL1_20570, AL1_20650, AL1_20660, AL1_20670, AL1_20690, AL1_20700, AL1_20710, AL1_20720 -> Mostly uncharacterized, incl. ATPase MipZ, and Conjugative transposon, TraM
AL1_20650, AL1_20660, AL1_20670, AL1_20690, AL1_20700, AL1_20710, AL1_20720 -> Mixed, incl. Conjugative transposon, TraM, and Conjugative transposon, TraO
AL1_03480, AL1_03490, AL1_07520, AL1_07530, AL1_07540, AL1_08470, AL1_09220, AL1_10210, AL1_18640, AL1_18650, AL1_19330, AL1_19340, AL1_19580, AL1_28900, AL1_28910, AL1_32610, AL1_32620 -> Mixed, incl. Helix-turn-helix domain, and MobC-like protein
